Carbohydrate metabolism > sucrose metabolism > biosynthesis > sucrose-phosphate phosphatase
Gossypium hirsutum, MapMan bin assignment (PLAZA 5.0)

Identifier: 3.1.2.8
Parent bin: Carbohydrate metabolism > sucrose metabolism > biosynthesis

Genes assigned to this bin (4):
Gohir.A04G055800, Gohir.A05G285800, Gohir.D04G093100, Gohir.D05G286900
